AGORA2 Acidaminococcus massiliensis Marseille P2828: Glycine, serine, alanine, and threonine metabolism
Organism: Acidaminococcus massiliensis Marseille P2828
13 reactions and 19 genes.

reaction | equation | compartment | EC | gene rule | PMID
aspartate kinase, irreversible | L-aspartate + ATP → 4-Phospho-L-aspartate + ADP | cytosol | - | dapG | -
aspartate-semialdehyde dehydrogenase | L-Aspartate 4-semialdehyde + NADP+ + phosphate ⇌ 4-Phospho-L-aspartate + H+ + NADPH | cytosol | 1.2.1.11 | BQ2657_RS08850 | -
choline dehydrogenase | Choline + NAD+ → betaine aldehyde + H+ + NADH | cytosol | 1.1.1.-, 1.1.1.1 | BQ2657_RS03195 or BQ2657_RS01265 or BQ2657_RS03190 or BQ2657_RS03210 | -
Glycine Hydroxymethyltransferase, Reversible | L-serine + 5,6,7,8-Tetrahydrofolate ⇌ Glycine + H2O + 5,10-Methylenetetrahydrofolate | cytosol | 2.1.2.1 | glyA | -
homoserine dehydrogenase (NADH) | L-homoserine + NAD+ ⇌ L-Aspartate 4-semialdehyde + H+ + NADH | cytosol | 1.1.1.3 | BQ2657_RS08290 | -
homoserine dehydrogenase (NADPH) | L-homoserine + NADP+ ⇌ L-Aspartate 4-semialdehyde + H+ + NADPH | cytosol | 1.1.1.3 | BQ2657_RS08290 | -
homoserine kinase | ATP + L-homoserine → ADP + H+ + O-phosphonato-L-homoserine(2-) | cytosol | 2.7.1.39 | thrB | -
Threonine Synthase | H2O + O-phosphonato-L-homoserine(2-) → phosphate + L-threonine | cytosol | 4.2.3.1 | BQ2657_RS05710 or thrC | -
Threonine aldolase | L-threonine → Acetaldehyde + Glycine | cytosol | - | BQ2657_RS07615 | -
L-Threonine Deaminase | L-threonine → 2-Oxobutanoate + Ammonium | cytosol | 4.3.1.19 | ilvA | -
3-Phospho-D-glycerateNAD+ 2-oxidoreductase | 3-Phospho-D-glycerate + NAD+ ⇌ 3-phosphonatooxypyruvate(3-) + H+ + NADH | cytosol | 1.1.1.95 | BQ2657_RS02545 or BQ2657_RS06130 or serA or BQ2657_RS00580 or BQ2657_RS00465 | -
Phosphoserine Transaminase | 3-phosphonatooxypyruvate(3-) + L-glutamate → 2-Oxoglutarate + O-Phospho-L-serine | cytosol | 2.6.1.52 | serC | -
L-allo-Threonine Aldolase | L-Allo-threonine → Acetaldehyde + Glycine | cytosol | - | BQ2657_RS07615 | -